MapMan bin: Protein modification > glycosylation > N-linked glycosylation > dolichol-phosphate-linked oligosaccharide precursor assembly > alpha-1,6 mannosyltransferase (ALG12)
Species: Spirodela polyrhiza
Database: MapMan bin assignment (PLAZA 5.0)
Identifier: 18.1.1.4.6
Parent bin: Protein modification > glycosylation > N-linked glycosylation > dolichol-phosphate-linked oligosaccharide precursor assembly

Genes assigned to this bin (1):
- Spipo5G0051600
